A KEGG organism pathway
Organism: Amycolatopsis thermalba (Prokaryotes > Bacteria > Actinomycetota > Amycolatopsis)
The steps and any description are KEGG's general ones. This genome's genes are matched to them by orthology.
Only part of this genome's gene assignments is listed here.

## Reaction sequence 1 (genes listed for only part of it)
1) Glycine + NAD+ => ADP-5-ethyl-4-methylthiazole-2-carboxylate. Reaction R12026.
2) ADP-5-ethyl-4-methylthiazole-2-carboxylate => 2-(2-Carboxy-4-methylthiazol-5-yl)ethyl phosphate. Reaction R10711.
3) New starting compound: Aminoimidazole ribotide => 4-Amino-2-methyl-5-(phosphooxymethyl)pyrimidine. Aminoimidazole ribotide + S-Adenosyl-L-methionine <=> 4-Amino-2-methyl-5-(phosphooxymethyl)pyrimidine + 5'-Deoxyadenosine + L-Methionine + Formate + CO (R03472, EC 4.1.99.17). Catalysed by phosphomethylpyrimidine synthase: thiC (L1857_34275).
4) 4-Amino-2-methyl-5-(phosphooxymethyl)pyrimidine => 4-Amino-5-hydroxymethyl-2-methylpyrimidine diphosphate. ATP + 4-Amino-2-methyl-5-(phosphooxymethyl)pyrimidine <=> ADP + 4-Amino-5-hydroxymethyl-2-methylpyrimidine diphosphate (R04509, EC 2.7.4.7). Catalysed by hydroxymethylpyrimidine/phosphomethylpyrimidine kinase: thiD (L1857_34280), thiD (L1857_34285).
5) 4-Amino-5-hydroxymethyl-2-methylpyrimidine diphosphate + 2-(2-Carboxy-4-methylthiazol-5-yl)ethyl phosphate => Thiamin monophosphate. 4-Amino-5-hydroxymethyl-2-methylpyrimidine diphosphate + 2-(2-Carboxy-4-methylthiazol-5-yl)ethyl phosphate <=> Thiamin monophosphate + Diphosphate + CO2 (R10712, EC 2.5.1.3). Catalysed by thiamine-phosphate pyrophosphorylase: thiE (L1857_34310).
6) Thiamin monophosphate => Thiamin diphosphate. Reaction R00617.

## Reaction sequence 2 (genes listed for only part of it)
1) 5-(2-Hydroxyethyl)-4-methylthiazole => 4-Methyl-5-(2-phosphooxyethyl)thiazole. Reaction R04448.
2) New starting compound: 4-Amino-5-hydroxymethyl-2-methylpyrimidine => 4-Amino-2-methyl-5-(phosphooxymethyl)pyrimidine. ATP + 4-Amino-5-hydroxymethyl-2-methylpyrimidine <=> ADP + 4-Amino-2-methyl-5-(phosphooxymethyl)pyrimidine (R03471, EC 2.7.1.49). Catalysed by hydroxymethylpyrimidine/phosphomethylpyrimidine kinase: thiD.
3) 4-Amino-2-methyl-5-(phosphooxymethyl)pyrimidine => 4-Amino-5-hydroxymethyl-2-methylpyrimidine diphosphate. Reaction R04509 (thiD), as in step 4 of reaction sequence 1.
4) 4-Amino-5-hydroxymethyl-2-methylpyrimidine diphosphate + 4-Methyl-5-(2-phosphooxyethyl)thiazole => Thiamin monophosphate. 4-Amino-5-hydroxymethyl-2-methylpyrimidine diphosphate + 4-Methyl-5-(2-phosphooxyethyl)thiazole <=> Diphosphate + Thiamin monophosphate (R03223, EC 2.5.1.3). Catalysed by thiamine-phosphate pyrophosphorylase: thiE.

## Further reactions
Glycine => Iminoglycine. Glycine + Oxygen <=> Iminoglycine + Hydrogen peroxide (R07463, EC 1.4.3.19). Catalysed by glycine oxidase: thiO (L1857_34305).
Thiamin monophosphate => Thiamine. Thiamin monophosphate + H2O <=> Thiamine + Orthophosphate (R02135, EC 3.1.3.100). Catalysed by ribosome biogenesis GTPase / thiamine phosphate phosphatase: rsgA (L1857_31845).
Thiamin diphosphate => Thiamin monophosphate. Thiamin diphosphate + H2O <=> Thiamin monophosphate + Orthophosphate (R00615, EC 3.6.1.-). Catalysed by ribosome biogenesis GTPase / thiamine phosphate phosphatase: rsgA.
Thiamin diphosphate => Thiamin triphosphate. Thiamin diphosphate + ADP <=> Thiamin triphosphate + AMP (R11319, EC 2.7.4.3). Catalysed by adenylate kinase: L1857_05910.
D-Glyceraldehyde 3-phosphate + Pyruvate => 1-Deoxy-D-xylulose 5-phosphate. Pyruvate + D-Glyceraldehyde 3-phosphate <=> 1-Deoxy-D-xylulose 5-phosphate + CO2 (R05636, EC 2.2.1.7). Catalysed by 1-deoxy-D-xylulose-5-phosphate synthase: dxs (L1857_26560).

This pathway is Thiamine metabolism - Amycolatopsis thermalba.
KEGG pathway athm00730
Class: Metabolism > Metabolism of cofactors and vitamins
